# CLEC6A
Organism: Homo sapiens
Evidence: text mining, prediction, high-throughput screens or automatic expansion of pathway diagrams; not curated as such by hand
Identifier: Q6EIG7
Protein name: C-type lectin domain family 6 member A

Text-mined or predicted regulation:
- Transcription factors without a cited paper, each regulates transcription of CLEC6A: CTCF, E2F4, FOXA1 [PAZAR, DoRothEA confidence D]